Organism: Cytospora chrysosperma. Proteins placed by automatic annotation (unreviewed entries).

Sub-pathway: L-serine from 3-phospho-D-glycerate
Step 1 of 3: phosphoglycerate dehydrogenase (EC 1.1.1.95). Genes: VSDG_07536 (A0A423VM66)
  (2R)-3-phosphoglycerate + NAD(+) = 3-phosphooxypyruvate + NADH + H(+) [RHEA:12641]
Step 2 of 3: phosphoserine transaminase (EC 2.6.1.52). Genes: VSDG_01819 (A0A423WGY9)
  O-phospho-L-serine + 2-oxoglutarate = 3-phosphooxypyruvate + L-glutamate [RHEA:14329]
  4-(phosphooxy)-L-threonine + 2-oxoglutarate = (R)-3-hydroxy-2-oxo-4-phosphooxybutanoate + L-glutamate [RHEA:16573]

Not placed at a step:
Other members. Genes: VSDG_05732 (A0A423VT46)

Pathway: L-serine biosynthesis (amino-acid biosynthesis) in Cytospora chrysosperma.
